Organism: Photobacterium aquimaris. Proteins placed by automatic annotation (unreviewed entries).

Member: molybdopterin synthase (EC 2.8.1.12). Genes: moaE (PAQU9191_02095, A0A1A6UBZ0)
  2 [molybdopterin-synthase sulfur-carrier protein]-C-terminal-Gly-aminoethanethioate + cyclic pyranopterin phosphate + H2O = molybdopterin + 2 [molybdopterin-synthase sulfur-carrier protein]-C-terminal Gly-Gly + 2 H(+) [RHEA:26333]
Member: molybdopterin adenylyltransferase (EC 2.7.7.75). Genes: mog (PAQU9191_01744, A0A1Y6KWT7)
  molybdopterin + ATP + H(+) = adenylyl-molybdopterin + diphosphate [RHEA:31331]
Member: molybdopterin molybdotransferase (EC 2.10.1.1). Genes: moeA_1 (PAQU9191_00653, A0A1Y6KTA4), moeA_2 (PAQU9191_00695, A0A1Y6KTW2)
  adenylyl-molybdopterin + molybdate = Mo-molybdopterin + AMP + H(+) [RHEA:35047]
Member: GTP 3',8-cyclase (EC 4.1.99.22). Genes: moaA (PAQU9191_02098, A0A1Y6L2K3)
  GTP + AH2 + S-adenosyl-L-methionine = (8S)-3',8-cyclo-7,8-dihydroguanosine 5'-triphosphate + 5'-deoxyadenosine + L-methionine + A + H(+) [RHEA:49576]
Member: cyclic pyranopterin monophosphate synthase (EC 4.6.1.17). Genes: moaC (PAQU9191_02097, A0A1B8I383)
  (8S)-3',8-cyclo-7,8-dihydroguanosine 5'-triphosphate = cyclic pyranopterin phosphate + diphosphate [RHEA:49580]
Other members. Genes: moaD (PAQU9191_02096, A0A1Y6KZS1)

Pathway: molybdopterin biosynthesis (cofactor biosynthesis) in Photobacterium aquimaris.
